MapMan bin: Nucleotide metabolism > purines > ribonucleotide (RN) anabolism
Species: Gossypium hirsutum
Database: MapMan bin assignment (PLAZA 5.0)
Identifier: 6.1.1
Parent bin: Nucleotide metabolism > purines
Child terms with annotated genes: Nucleotide metabolism > purines > ribonucleotide (RN) anabolism > phosphoribosyldiphosphate 5-amidotransferase (6); Nucleotide metabolism > purines > ribonucleotide (RN) anabolism > adenylosuccinate synthase (2); Nucleotide metabolism > purines > ribonucleotide (RN) anabolism > glycinamide RN synthetase (GARS) (4); Nucleotide metabolism > purines > ribonucleotide (RN) anabolism > glycinamide RN transformylase (2); Nucleotide metabolism > purines > ribonucleotide (RN) anabolism > formylglycinamidine RN synthase (3); Nucleotide metabolism > purines > ribonucleotide (RN) anabolism > aminoimidazole RN synthase (2); Nucleotide metabolism > purines > ribonucleotide (RN) anabolism > aminoimidazole RN carboxylase (4); Nucleotide metabolism > purines > ribonucleotide (RN) anabolism > N-succinyl 5-aminoimidazole-4-carboxamide RN synthase (3); Nucleotide metabolism > purines > ribonucleotide (RN) anabolism > adenylosuccinate lyase (2); Nucleotide metabolism > purines > ribonucleotide (RN) anabolism > bifunctional 5-aminoimidazole-4-carboxamide RN transformylase and IMP cyclohydrolase (4)

Nucleotide metabolism > purines > ribonucleotide (RN) anabolism > phosphoribosyldiphosphate 5-amidotransferase (6):
- Gohir.D13G090700
- Gohir.A13G086600
- Gohir.D12G031600
- Gohir.A12G040800
- Gohir.A03G199800
- Gohir.D02G221100

Nucleotide metabolism > purines > ribonucleotide (RN) anabolism > adenylosuccinate synthase (2):
- Gohir.A01G211300
- Gohir.D01G200100

Nucleotide metabolism > purines > ribonucleotide (RN) anabolism > glycinamide RN synthetase (GARS) (4):
- Gohir.A12G043800
- Gohir.D12G043400
- Gohir.D01G176200
- Gohir.A01G185000

Nucleotide metabolism > purines > ribonucleotide (RN) anabolism > glycinamide RN transformylase (2):
Gohir.A06G152900, Gohir.D06G159300

Nucleotide metabolism > purines > ribonucleotide (RN) anabolism > formylglycinamidine RN synthase (3):
Gohir.A04G076000, Gohir.A06G008900, Gohir.D04G115100

Nucleotide metabolism > purines > ribonucleotide (RN) anabolism > aminoimidazole RN synthase (2):
- Gohir.A11G111100
- Gohir.D11G116300

Nucleotide metabolism > purines > ribonucleotide (RN) anabolism > aminoimidazole RN carboxylase (4):
Gohir.A09G017500, Gohir.A11G250300, Gohir.D11G260700, Gohir.D13G031700

Nucleotide metabolism > purines > ribonucleotide (RN) anabolism > N-succinyl 5-aminoimidazole-4-carboxamide RN synthase (3):
- Gohir.A05G222001
- Gohir.A05G222100
- Gohir.D05G224800

Nucleotide metabolism > purines > ribonucleotide (RN) anabolism > adenylosuccinate lyase (2):
Gohir.A05G346100, Gohir.D04G066500

Nucleotide metabolism > purines > ribonucleotide (RN) anabolism > bifunctional 5-aminoimidazole-4-carboxamide RN transformylase and IMP cyclohydrolase (4):
- Gohir.A01G124000
- Gohir.D01G111800
- Gohir.A12G048600
- Gohir.D12G047400
